# Multi-process regulation > Programmed Cell Death (PCD) system > PCD suppressor (BON)

Organism: Utricularia gibba
Source: MapMan bin assignment (PLAZA 5.0)

Genes assigned to this bin (1):
- unitig_0.g347

Identifier: 27.2.5
Parent bin: Multi-process regulation > Programmed Cell Death (PCD) system
